Clusters of the STRING functional association network
Organism: Corchorus olitorius
Each line gives the genes, then the name.

COLO4_37267, COLO4_34446, COLO4_32005, COLO4_25638, COLO4_17649, COLO4_15569, COLO4_14201, COLO4_09293, COLO4_07610, COLO4_06726 -> Glycosyl transferase 64 domain, and Exostosin family
COLO4_37267, COLO4_25638, COLO4_17649, COLO4_14201, COLO4_07610 -> Glycosyl transferase 64 domain, and Xyloglucan biosynthetic process
COLO4_35775, COLO4_35777, COLO4_34944, COLO4_27803, COLO4_18884, COLO4_18883, COLO4_15577, COLO4_13146, COLO4_03922, COLO4_03923 -> Exostosin-like, and GDSL/SGNH-like Acyl-Esterase family found in Pmr5 and Cas1p
COLO4_35775, COLO4_35777, COLO4_34944, COLO4_27803, COLO4_18883 -> Exostosin-like, and Xylan biosynthetic process
COLO4_18884, COLO4_15577, COLO4_13146, COLO4_03922, COLO4_03923 -> Exostosin-like, and PMR5 N terminal Domain
COLO4_37020, COLO4_32407, COLO4_27377, COLO4_23285, COLO4_13976 -> Glycosyl transferase, family 8, and Exostosin-like
COLO4_37804, COLO4_37298, COLO4_37297, COLO4_36789, COLO4_33877, COLO4_32844, COLO4_29595, COLO4_25270, COLO4_25002, COLO4_24145, COLO4_23838, COLO4_23567, COLO4_23525, COLO4_23445, COLO4_22969, COLO4_20385, COLO4_15763, COLO4_12332, COLO4_11849, COLO4_09161, COLO4_08590, COLO4_07840, COLO4_06167, COLO4_06030, COLO4_06029, COLO4_05417, COLO4_04924 -> Mixed, incl. Peptidase C14, caspase domain, and Endolysosome
COLO4_37804, COLO4_36789, COLO4_33877, COLO4_32844, COLO4_29595, COLO4_25270, COLO4_23838, COLO4_23567, COLO4_23445, COLO4_22969, COLO4_20385, COLO4_15763, COLO4_12332, COLO4_09161, COLO4_08590 -> Mixed, incl. Endolysosome, and Uncharacterised protein family Ycf49
COLO4_37804, COLO4_23567, COLO4_23445, COLO4_22969, COLO4_20385, COLO4_09161 -> Mixed, incl. Endolysosome, and UDP-glucose transmembrane transport
COLO4_32844, COLO4_25270, COLO4_23838, COLO4_15763, COLO4_08590 -> Mixed, incl. Uncharacterised protein family Ycf49, and Acylamino-acid-releasing enzyme, N-terminal domain
COLO4_37298, COLO4_37297, COLO4_25002, COLO4_24145, COLO4_23525, COLO4_11849, COLO4_07840, COLO4_06167, COLO4_06030, COLO4_06029, COLO4_05417, COLO4_04924 -> Peptidase C14, caspase domain, and Nodulin-like
COLO4_37297, COLO4_24145, COLO4_23525, COLO4_11849, COLO4_07840, COLO4_06030, COLO4_06029 -> Caspase-like domain superfamily, and Nodulin-like
COLO4_37298, COLO4_25002, COLO4_06167, COLO4_05417, COLO4_04924 -> Peptidase C14, caspase domain, and Flavin-binding monooxygenase-like
COLO4_34784, COLO4_33558, COLO4_33540, COLO4_30992, COLO4_23300, COLO4_17481 -> Protein EXORDIUM-like, and PMR5 N terminal Domain
COLO4_37327, COLO4_37219, COLO4_37113, COLO4_37116, COLO4_37117, COLO4_37110, COLO4_37114, COLO4_37115, COLO4_36738, COLO4_34757, COLO4_32242, COLO4_30530, COLO4_30322, COLO4_30142, COLO4_29690, COLO4_29121, COLO4_27656, COLO4_27657, COLO4_26962, COLO4_24279, COLO4_24147, COLO4_24040, COLO4_24037, COLO4_24043, COLO4_19186, COLO4_19185, COLO4_17462, COLO4_15856, COLO4_15852, COLO4_15836, COLO4_15838, COLO4_15858, COLO4_15846, COLO4_15841, COLO4_15844, COLO4_15857, COLO4_15837, COLO4_15436, COLO4_15435, COLO4_15110, COLO4_14764, COLO4_14763, COLO4_12833, COLO4_12844, COLO4_12843, COLO4_12836, COLO4_12834, COLO4_12841, COLO4_12831, COLO4_12829, COLO4_12832, COLO4_12842, COLO4_11983, COLO4_11463, COLO4_11462, COLO4_05606, COLO4_03326, COLO4_03327 -> Isopenicillin N synthase-like, Fe(2+) 2OG dioxygenase domain
COLO4_37327, COLO4_37219, COLO4_37113, COLO4_37117, COLO4_37110, COLO4_37114, COLO4_37115, COLO4_36738, COLO4_34757, COLO4_30530, COLO4_30322, COLO4_30142, COLO4_29690, COLO4_29121, COLO4_27656, COLO4_27657, COLO4_26962, COLO4_24279, COLO4_24147, COLO4_24037, COLO4_19186, COLO4_19185, COLO4_15856, COLO4_15852, COLO4_15836, COLO4_15838, COLO4_15858, COLO4_15846, COLO4_15841, COLO4_15857, COLO4_15837, COLO4_15436, COLO4_15435, COLO4_14764, COLO4_14763, COLO4_12833, COLO4_12844, COLO4_12843, COLO4_12836, COLO4_12834, COLO4_12841, COLO4_12831, COLO4_12829, COLO4_12832, COLO4_11983, COLO4_03326, COLO4_03327 -> Isopenicillin N synthase-like, Fe(2+) 2OG dioxygenase domain
COLO4_37327, COLO4_37219, COLO4_37113, COLO4_37117, COLO4_37110, COLO4_37114, COLO4_37115, COLO4_36738, COLO4_34757, COLO4_30322, COLO4_30142, COLO4_29121, COLO4_27656, COLO4_27657, COLO4_26962, COLO4_24279, COLO4_24147, COLO4_24037, COLO4_19186, COLO4_19185, COLO4_15856, COLO4_15852, COLO4_15836, COLO4_15858, COLO4_15846, COLO4_15841, COLO4_15857, COLO4_15837, COLO4_15436, COLO4_15435, COLO4_14764, COLO4_12833, COLO4_12844, COLO4_12836, COLO4_12834, COLO4_12841, COLO4_12831, COLO4_12829, COLO4_12832, COLO4_11983, COLO4_03326 -> Isopenicillin N synthase-like, Fe(2+) 2OG dioxygenase domain
COLO4_37327, COLO4_37219, COLO4_37113, COLO4_37117, COLO4_37110, COLO4_37114, COLO4_37115, COLO4_36738, COLO4_34757, COLO4_30142, COLO4_29121, COLO4_27656, COLO4_27657, COLO4_26962, COLO4_24279, COLO4_24147, COLO4_24037, COLO4_19186, COLO4_19185, COLO4_15852, COLO4_15836, COLO4_15858, COLO4_15841, COLO4_15857, COLO4_15837, COLO4_15436, COLO4_15435, COLO4_12833, COLO4_12844, COLO4_12834, COLO4_12841, COLO4_12831, COLO4_12829, COLO4_12832, COLO4_11983, COLO4_03326 -> Isopenicillin N synthase-like, Fe(2+) 2OG dioxygenase domain
COLO4_37327, COLO4_37113, COLO4_37110, COLO4_37114, COLO4_37115, COLO4_36738, COLO4_30142, COLO4_29121, COLO4_26962, COLO4_24147, COLO4_19186, COLO4_19185, COLO4_15836, COLO4_15841, COLO4_15857, COLO4_15837, COLO4_15436, COLO4_15435, COLO4_12833, COLO4_12834, COLO4_12831, COLO4_12829, COLO4_12832, COLO4_11983 -> Mixed, incl. S-glycoside biosynthetic process, and Response to molecule of fungal origin
COLO4_37327, COLO4_37113, COLO4_37110, COLO4_37114, COLO4_30142, COLO4_29121, COLO4_26962, COLO4_24147, COLO4_19186, COLO4_19185, COLO4_15836, COLO4_15841, COLO4_15857, COLO4_15837, COLO4_15435, COLO4_12834, COLO4_12829, COLO4_12832 -> Mixed, incl. S-glycoside biosynthetic process, and C-20 gibberellin 2-beta-dioxygenase activity
COLO4_37327, COLO4_37114, COLO4_30142, COLO4_29121, COLO4_26962, COLO4_24147, COLO4_19186, COLO4_19185, COLO4_15836, COLO4_15841, COLO4_15837, COLO4_12829 -> Mixed, incl. C-20 gibberellin 2-beta-dioxygenase activity, and S-glycoside biosynthetic process
COLO4_37114, COLO4_30142, COLO4_24147, COLO4_19185, COLO4_15836, COLO4_12829 -> Mixed, incl. C-20 gibberellin 2-beta-dioxygenase activity, and S-glycoside biosynthetic process
COLO4_37327, COLO4_29121, COLO4_26962, COLO4_19186, COLO4_15841, COLO4_15837 -> Mixed, incl. C-20 gibberellin 2-beta-dioxygenase activity, and S-glycoside biosynthetic process
COLO4_31391, COLO4_20695, COLO4_20694, COLO4_17329, COLO4_10231, COLO4_09085 -> Protein time for coffee, and E3 ubiquitin-protein ligase KEG
COLO4_37113, COLO4_37110, COLO4_15857, COLO4_15435, COLO4_12834, COLO4_12832 -> Fruit ripening, and S-glycoside biosynthetic process
COLO4_37115, COLO4_36738, COLO4_15436, COLO4_12833, COLO4_12831, COLO4_11983 -> Mixed, incl. Response to iron ion, and S-glycoside biosynthetic process
COLO4_37219, COLO4_37117, COLO4_34757, COLO4_27656, COLO4_27657, COLO4_24279, COLO4_24037, COLO4_15852, COLO4_15858, COLO4_12844, COLO4_12841, COLO4_03326 -> Fruit ripening, and Isopenicillin N synthase-like, Fe(2+) 2OG dioxygenase domain
COLO4_31437, COLO4_28534, COLO4_15777, COLO4_15368, COLO4_05958, COLO4_05097 -> E3 ubiquitin protein ligase DRIP1-like, and Putative E3 ubiquitin-protein ligase RING1a/b
COLO4_37117, COLO4_24037, COLO4_15852, COLO4_12841, COLO4_03326 -> Glycosyl compound biosynthetic process, and Fruit ripening
COLO4_30322, COLO4_15856, COLO4_15846, COLO4_14764, COLO4_12836 -> Fruit ripening, and S-glycoside biosynthetic process
COLO4_30530, COLO4_29690, COLO4_15838, COLO4_14763, COLO4_12843, COLO4_03327 -> Mixed, incl. S-glycoside biosynthetic process, and Fruit ripening
COLO4_37116, COLO4_32242, COLO4_24040, COLO4_24043, COLO4_15110, COLO4_11462, COLO4_05606 -> Mixed, incl. Fruit ripening, and Glycosyl compound biosynthetic process
COLO4_32238, COLO4_30313, COLO4_19188, COLO4_12399, COLO4_11863 -> Mixed, incl. C-20 gibberellin 2-beta-dioxygenase activity, and Fruit ripening
COLO4_34954, COLO4_34955, COLO4_34951, COLO4_34952, COLO4_34563, COLO4_31724, COLO4_31723, COLO4_31071, COLO4_30315, COLO4_27648, COLO4_27601, COLO4_26428, COLO4_24972, COLO4_24045, COLO4_19591, COLO4_19583, COLO4_19580, COLO4_19579, COLO4_19582, COLO4_17419, COLO4_17085, COLO4_14817, COLO4_14223, COLO4_12658, COLO4_09576, COLO4_03436, COLO4_03336 -> Gibberellin biosynthetic process
COLO4_34954, COLO4_34951, COLO4_34563, COLO4_31724, COLO4_31723, COLO4_31071, COLO4_30315, COLO4_27648, COLO4_24045, COLO4_19591, COLO4_19583, COLO4_19580, COLO4_19579, COLO4_17419, COLO4_14817, COLO4_14223, COLO4_09576, COLO4_03436 -> Gibberellin 2-beta-dioxygenase activity, and Gibberellin 20-oxidase activity
COLO4_34951, COLO4_34563, COLO4_30315, COLO4_27648, COLO4_24045, COLO4_19583, COLO4_19580, COLO4_19579, COLO4_17419, COLO4_14223, COLO4_09576, COLO4_03436 -> C-19 gibberellin 2-beta-dioxygenase activity, and Gibberellin 20-oxidase activity
COLO4_34951, COLO4_34563, COLO4_30315, COLO4_24045, COLO4_17419, COLO4_14223, COLO4_03436 -> C-19 gibberellin 2-beta-dioxygenase activity, and Gibberellin 3-beta-dioxygenase activity
COLO4_34955, COLO4_34952, COLO4_27601, COLO4_26428, COLO4_24972, COLO4_19582 -> Ent-kaurenoate oxidase activity, and Terpene cyclases, class 1, plant
COLO4_38311, COLO4_36761, COLO4_36563, COLO4_36065, COLO4_36068, COLO4_34728, COLO4_34727, COLO4_34545, COLO4_34544, COLO4_34270, COLO4_32667, COLO4_32240, COLO4_31855, COLO4_30761, COLO4_30079, COLO4_30068, COLO4_29120, COLO4_28075, COLO4_27724, COLO4_24753, COLO4_24655, COLO4_24561, COLO4_24272, COLO4_24195, COLO4_24042, COLO4_23397, COLO4_23157, COLO4_23082, COLO4_23061, COLO4_22433, COLO4_20166, COLO4_20049, COLO4_19493, COLO4_17757, COLO4_16232, COLO4_14716, COLO4_14715, COLO4_14403, COLO4_13556, COLO4_13455, COLO4_13262, COLO4_12494, COLO4_12445, COLO4_11461, COLO4_11341, COLO4_10500, COLO4_09718, COLO4_09563, COLO4_09186, COLO4_09156, COLO4_07553, COLO4_06916, COLO4_06293, COLO4_05490, COLO4_05173, COLO4_05033, COLO4_05032, COLO4_04956, COLO4_00343, COLO4_00081 -> Autophagy, and Peptidase M18
COLO4_38311, COLO4_36761, COLO4_36563, COLO4_36065, COLO4_36068, COLO4_34728, COLO4_34727, COLO4_34545, COLO4_34544, COLO4_34270, COLO4_32667, COLO4_31855, COLO4_30761, COLO4_30079, COLO4_30068, COLO4_28075, COLO4_27724, COLO4_24753, COLO4_24655, COLO4_24561, COLO4_24272, COLO4_24195, COLO4_23397, COLO4_23157, COLO4_23082, COLO4_23061, COLO4_22433, COLO4_20166, COLO4_20049, COLO4_19493, COLO4_17757, COLO4_16232, COLO4_14716, COLO4_14715, COLO4_14403, COLO4_13556, COLO4_13455, COLO4_13262, COLO4_12494, COLO4_12445, COLO4_11341, COLO4_10500, COLO4_09718, COLO4_09563, COLO4_09186, COLO4_09156, COLO4_07553, COLO4_06916, COLO4_06293, COLO4_05490, COLO4_05173, COLO4_05033, COLO4_05032, COLO4_04956, COLO4_00343 -> Autophagy, and Peptidase M18
